# Vesicle trafficking > post-Golgi trafficking > target membrane fusion > membrane fusion complexes > R-type SNARE longin components > YKT6-group component

Organism: Calamus simplicifolius
Source: MapMan bin assignment (PLAZA 5.0)

Genes assigned to this bin (3):
- CALSI_Maker00005749
- CALSI_Maker00026206
- CALSI_Maker00032550

Identifier: 22.3.5.1.5.2
Parent bin: Vesicle trafficking > post-Golgi trafficking > target membrane fusion > membrane fusion complexes > R-type SNARE longin components
